Nucleotide excision repair - Phenylobacterium parvum
KEGG pathway phb03420
Organism: Phenylobacterium parvum (Prokaryotes > Bacteria > Alphaproteobacteria > Phenylobacterium)
Genes are placed on KEGG's reference pathway by orthology. The organism may not use every step.
Only part of this genome's gene assignments is listed here.
Class: Genetic Information Processing > Replication and repair

Genes
* HYN04_04155: DNA ligase (NAD(+)) LigA [K01972; EC 6.5.1.2]
* HYN04_12615: DNA polymerase I [K02335; EC 2.7.7.7]
* HYN04_07740: excinuclease ABC subunit A [K03701]
* mfd (HYN04_06495): transcription-repair coupling factor (superfamily II helicase) [K03723; EC 5.6.2.4]
